Tryptophan metabolism in Corynebacterium bouchesdurhonense DSM 100846
Subsystem of AGORA2 Corynebacterium bouchesdurhonense DSM 100846, a genome-scale metabolic model of Corynebacterium bouchesdurhonense DSM 100846, version 2.01. It holds 9 reactions and 8 genes.

1. Acetyl Coenzyme A C-Acetyltransferase (ACACT1r), EC 2.3.1.9
   2 Acetyl-CoA <-> Acetoacetyl-CoA + CoA  (cytosol)
   Genes: BN4252_RS06570 or BN4252_RS06570

2. anthranilate synthase (ANS), EC 4.1.3.27
   chorismate + L-glutamine -> anthranilate + L-glutamate + H+ + Pyruvate  (cytosol)
   Genes: BN4252_RS07105 and BN4252_RS07100

3. anthranilate phosphoribosyltransferase (ANPRT), EC 2.4.2.18
   anthranilate + 5-Phospho-alpha-D-ribose 1-diphosphate -> Diphosphate + N-(5-Phospho-D-ribosyl)anthranilate  (cytosol)
   Genes: BN4252_RS07110

4. phosphoribosylanthranilate isomerase (PRAI), EC 5.3.1.24
   N-(5-Phospho-D-ribosyl)anthranilate <-> 1-(2-Carboxyphenylamino)-1-deoxy-D-ribulose 5-phosphate  (cytosol)
   Genes: BN4252_RS07115

5. indole-3-glycerol-phosphate synthase (IGPS), EC 4.1.1.48
   1-(2-Carboxyphenylamino)-1-deoxy-D-ribulose 5-phosphate + H+ -> C-(3-Indolyl)-glycerol 3-phosphate + CO2 + H2O  (cytosol)
   Genes: BN4252_RS07115 or BN4252_RS04100

6. tryptophan synthase (indoleglycerol phosphate) (TRPS1), EC 4.2.1.20
   C-(3-Indolyl)-glycerol 3-phosphate + L-serine -> Glyceraldehyde 3-phosphate + H2O + L-tryptophan  (cytosol)
   Genes: BN4252_RS07125 and BN4252_RS07120

7. (1S,2R)-1-C-(indol-3-yl)glycerol 3-phosphate (TRPS3r), EC 4.2.1.20
   C-(3-Indolyl)-glycerol 3-phosphate <-> Glyceraldehyde 3-phosphate + Indole  (cytosol)
   Genes: BN4252_RS07125 and BN4252_RS07120

8. tryptophan synthase (indole) (TRPS2), EC 4.2.1.122, 4.2.1.20
   Indole + L-serine -> H2O + L-tryptophan  (cytosol)
   Genes: BN4252_RS07125 and BN4252_RS07120

9. anthranilate synthase 2 (ANS2), EC 4.1.3.27
   chorismate + Ammonium -> anthranilate + H2O + H+ + Pyruvate  (cytosol)
   Genes: BN4252_RS07105 and BN4252_RS07100